A KEGG organism pathway
Organism: Juglans regia (English walnut) (Eukaryotes > Plants > Eudicots > Walnut family)
Projected from a reference pathway through KEGG orthologs, so not all of it need apply to this organism.

Reaction sequence 1:
1. Oxaloacetate + Acetyl-CoA <=> Citrate. Citrate + CoA <=> Acetyl-CoA + H2O + Oxaloacetate (R00351, EC 2.3.3.1). Catalysed by citrate synthase: 108986174, 108996640, 109020222.
2. Citrate <=> Isocitrate. Citrate <=> cis-Aconitate + H2O (R01325, EC 4.2.1.3). Catalysed by aconitate hydratase: 108980770, 108999475, 109006857, 109011649. Then: Isocitrate <=> cis-Aconitate + H2O (R01900, EC 4.2.1.3). Catalysed by aconitate hydratase: 108980770, 108999475, 109006857, 109011649. Alternatively: Citrate <=> Isocitrate (R01324, EC 4.2.1.3). Catalysed by aconitate hydratase: 108980770, 108999475, 109006857, 109011649.
3. Isocitrate => 2-Oxoglutarate. Isocitrate + NADP+ <=> Oxalosuccinate + NADPH + H+ (R01899, EC 1.1.1.42). Catalysed by isocitrate dehydrogenase: 108982664, 108984074, 108988131, 108998362, 109007253. Then: Oxalosuccinate <=> 2-Oxoglutarate + CO2 (R00268, EC 1.1.1.42). Catalysed by isocitrate dehydrogenase: 108982664, 108984074, 108988131, 108998362, 109007253. Alternatively: Isocitrate + NADP+ <=> 2-Oxoglutarate + CO2 + NADPH + H+ (R00267, EC 1.1.1.42). Catalysed by isocitrate dehydrogenase: 108982664, 108984074, 108988131, 108998362, 109007253. Alternatively: Isocitrate + NAD+ <=> 2-Oxoglutarate + CO2 + NADH + H+ (R00709, EC 1.1.1.41). Catalysed by isocitrate dehydrogenase (NAD+): 108982735, 108985178, 109013742.

Reaction sequence 2:
1. Pyruvate + Thiamin diphosphate => 2-(alpha-Hydroxyethyl)thiamine diphosphate. Pyruvate + Thiamin diphosphate <=> 2-(alpha-Hydroxyethyl)thiamine diphosphate + CO2 (R00014, EC 1.2.4.1). Catalysed by pyruvate dehydrogenase E1 component subunit alpha: 108989818, 108992640, 109008675; pyruvate dehydrogenase E1 component subunit beta: 108980291, 108983269, 108990189, 109008338, 118344962.
2. 2-(alpha-Hydroxyethyl)thiamine diphosphate + Enzyme N6-(lipoyl)lysine <=> [Dihydrolipoyllysine-residue acetyltransferase] S-acetyldihydrolipoyllysine + Thiamin diphosphate (R03270, EC 1.2.4.1). Catalysed by pyruvate dehydrogenase E1 component subunit alpha: 108989818, 108992640, 109008675; pyruvate dehydrogenase E1 component subunit beta: 108980291, 108983269, 108990189, 109008338, 118344962.
3. [Dihydrolipoyllysine-residue acetyltransferase] S-acetyldihydrolipoyllysine <=> Acetyl-CoA + Enzyme N6-(dihydrolipoyl)lysine. Acetyl-CoA + Enzyme N6-(dihydrolipoyl)lysine <=> CoA + [Dihydrolipoyllysine-residue acetyltransferase] S-acetyldihydrolipoyllysine (R02569, EC 2.3.1.12). Catalysed by pyruvate dehydrogenase E2 component (dihydrolipoyllysine-residue acetyltransferase): 108986750, 108986754, 108994555, 109002018, 109011725, 109015577.
- Alternative to steps 1-3: Pyruvate => Acetyl-CoA. Pyruvate + CoA + NAD+ <=> Acetyl-CoA + CO2 + NADH + H+ (R00209, EC 1.2.1.104). Catalysed by pyruvate dehydrogenase E1 component subunit alpha: 108989818, 108992640, 109008675; pyruvate dehydrogenase E1 component subunit beta: 108980291, 108983269, 108990189, 109008338, 118344962; dihydrolipoyl dehydrogenase: 108979233, 108986181, 108994825; pyruvate dehydrogenase E2 component (dihydrolipoyllysine-residue acetyltransferase): 108986750, 108986754, 108994555, 109002018, 109011725, 109015577.
4. Enzyme N6-(dihydrolipoyl)lysine <=> Enzyme N6-(lipoyl)lysine. Enzyme N6-(dihydrolipoyl)lysine + NAD+ <=> Enzyme N6-(lipoyl)lysine + NADH + H+ (R07618, EC 1.8.1.4). Catalysed by dihydrolipoyl dehydrogenase: 108979233, 108986181, 108994825.

Reaction sequence 3:
1. Acetyl-CoA + Oxaloacetate <=> Citrate. Reaction R00351 (108986174, 108996640, 109020222), as in step 1 of reaction sequence 1.
2. Citrate <=> Isocitrate. Reaction R01325 (108980770, 108999475, 109006857, 109011649), as in step 2 of reaction sequence 1. Then: Reaction R01900 (108980770, 108999475, 109006857, 109011649), as in step 2 of reaction sequence 1. Alternatively: Reaction R01324 (108980770, 108999475, 109006857, 109011649), as in step 2 of reaction sequence 1.
3. Isocitrate => 2-Oxoglutarate. Reaction R01899 (108982664, 108984074, 108988131, 108998362, 109007253), as in step 3 of reaction sequence 1. Then: Reaction R00268 (108982664, 108984074, 108988131, 108998362, 109007253), as in step 3 of reaction sequence 1. Alternatively: Reaction R00267 (108982664, 108984074, 108988131, 108998362, 109007253), as in step 3 of reaction sequence 1. Alternatively: Reaction R00709 (108982735, 108985178, 109013742), as in step 3 of reaction sequence 1.
4. 2-Oxoglutarate + Enzyme N6-(lipoyl)lysine => [Dihydrolipoyllysine-residue succinyltransferase] S-succinyldihydrolipoyllysine. 2-Oxoglutarate + Thiamin diphosphate <=> 3-Carboxy-1-hydroxypropyl-ThPP + CO2 (R00621, EC 1.2.4.2). Catalysed by 2-oxoglutarate dehydrogenase E1 component: 108982983, 108986378. Then: 3-Carboxy-1-hydroxypropyl-ThPP + Enzyme N6-(lipoyl)lysine <=> [Dihydrolipoyllysine-residue succinyltransferase] S-succinyldihydrolipoyllysine + Thiamin diphosphate (R03316, EC 1.2.4.2). Catalysed by 2-oxoglutarate dehydrogenase E1 component: 108982983, 108986378. Alternatively: 2-Oxoglutarate + Enzyme N6-(lipoyl)lysine <=> [Dihydrolipoyllysine-residue succinyltransferase] S-succinyldihydrolipoyllysine + CO2 (R01700, EC 1.2.4.2). Catalysed by 2-oxoglutarate dehydrogenase E1 component: 108982983, 108986378.
5. [Dihydrolipoyllysine-residue succinyltransferase] S-succinyldihydrolipoyllysine <=> Succinyl-CoA + Enzyme N6-(dihydrolipoyl)lysine. Succinyl-CoA + Enzyme N6-(dihydrolipoyl)lysine <=> CoA + [Dihydrolipoyllysine-residue succinyltransferase] S-succinyldihydrolipoyllysine (R02570, EC 2.3.1.61). Catalysed by 2-oxoglutarate dehydrogenase E2 component (dihydrolipoamide succinyltransferase): 108984324, 109012598, 109014304.
6. Enzyme N6-(dihydrolipoyl)lysine <=> Enzyme N6-(lipoyl)lysine. Reaction R07618 (108979233, 108986181, 108994825), as in step 4 of reaction sequence 2.
7. Succinyl-CoA <=> Succinate. GTP + Succinate + CoA <=> GDP + Orthophosphate + Succinyl-CoA (R00432, EC 6.2.1.4). Catalysed by succinyl-CoA synthetase alpha subunit: 109012218; succinyl-CoA synthetase beta subunit: 108996030, 109010722. Alternatively: ITP + Succinate + CoA <=> IDP + Orthophosphate + Succinyl-CoA (R00727, EC 6.2.1.4). Catalysed by succinyl-CoA synthetase alpha subunit: 109012218; succinyl-CoA synthetase beta subunit: 108996030, 109010722.
8. Succinate <=> Fumarate. Quinone + Succinate <=> Hydroquinone + Fumarate (R02164, EC 1.3.5.1). Catalysed by succinate dehydrogenase (ubiquinone) flavoprotein subunit: 108995347, 108997501; succinate dehydrogenase (ubiquinone) iron-sulfur subunit: 108980067, 108986223, 109008918.
9. Fumarate <=> (S)-Malate. (S)-Malate <=> Fumarate + H2O (R01082, EC 4.2.1.2). Catalysed by fumarate hydratase, class II: 108994152.
10. (S)-Malate <=> Oxaloacetate. (S)-Malate + NAD+ <=> Oxaloacetate + NADH + H+ (R00342, EC 1.1.1.37). Catalysed by malate dehydrogenase: 108981044, 108981475, 108982433, 109016129; malate dehydrogenase: 108983369, 108990441, 108992489, 108995464, 109012566.

Further reactions:
- Acetyl-CoA + Oxaloacetate <=> Citrate. ATP + Citrate + CoA <=> ADP + Orthophosphate + Acetyl-CoA + Oxaloacetate (R00352, EC 2.3.3.8). Catalysed by ATP citrate (pro-S)-lyase: 108979094, 108987913, 108994778, 109019920, 109020139, 109021384.
- Oxaloacetate => Phosphoenolpyruvate. ATP + Oxaloacetate <=> ADP + Phosphoenolpyruvate + CO2 (R00341, EC 4.1.1.49). Catalysed by phosphoenolpyruvate carboxykinase (ATP): 108985360, 108985800, 108991349.

The pathway described above: Citrate cycle (TCA cycle) - Juglans regia (English walnut)
KEGG pathway jre00020
Class: Metabolism > Carbohydrate metabolism

Modules complete in this genome:
- Citrate cycle, first carbon oxidation, oxaloacetate => 2-oxoglutarate (M00010)
- Gluconeogenesis, oxaloacetate => fructose-6P (M00003)
- Pyruvate oxidation, pyruvate => acetyl-CoA (M00307)
